# Carotenoid biosynthesis - Nitrospira moscoviensis
KEGG pathway nmv00906
Organism: Nitrospira moscoviensis (Prokaryotes > Bacteria > Nitrospirota > Nitrospira)
Projected from a reference pathway through KEGG orthologs, so not all of it need apply to this organism.
Class: Metabolism > Metabolism of terpenoids and polyketides

## Reactions
Geranylgeranyl diphosphate => Prephytoene diphosphate. 2 Geranylgeranyl diphosphate <=> Diphosphate + Prephytoene diphosphate (R02065, EC 2.5.1.32). Catalysed by 15-cis-phytoene synthase: crtB (NITMOv2_1426).
Prephytoene diphosphate => 15-cis-Phytoene. Prephytoene diphosphate <=> Diphosphate + 15-cis-Phytoene (R04218, EC 2.5.1.32). Catalysed by 15-cis-phytoene synthase: crtB.
Prephytoene diphosphate => 15-cis-Phytoene. Prephytoene diphosphate <=> all-trans-Phytoene + Diphosphate (R07270, EC 2.5.1.32). Catalysed by 15-cis-phytoene synthase: crtB.
